MapMan bin: External stimuli response > gravity > sensing and signalling > ubiquitin protein ligase (WAV3)
Species: Glycine max
Database: MapMan bin assignment (MapMan store resource 533)
Identifier: 26.3.1.6
Parent bin: External stimuli response > gravity > sensing and signalling

Genes assigned to this bin (6):
LOC100785742, LOC100794888, LOC100779269, LOC100795015, LOC100794006, LOC100819417
